Protein homeostasis > protein quality control > ribosome-associated chaperone activities > co-chaperone (Jjj1)
Utricularia gibba, MapMan bin assignment (PLAZA 5.0)

Identifier: 19.1.2.2
Parent bin: Protein homeostasis > protein quality control > ribosome-associated chaperone activities

Genes assigned to this bin (1):
- unitig_748.g8703
